Thiamine diphosphate biosynthesis in Salipiger profundus

Class: Cofactor biosynthesis. Proteins placed by automatic annotation (unreviewed entries).

Sub-pathway: thiamine phosphate from 4-amino-2-methyl-5-diphosphomethylpyrimidine and 4-methyl-5-(2-phosphoethyl)-thiazole
Step 1 of 1: thiamine phosphate synthase (EC 2.5.1.3). Genes: thiE (Ga0080559_TMP3562, A0A1U7D8B7)
  2-[(2R,5Z)-2-carboxy-4-methylthiazol-5(2H)-ylidene]ethyl phosphate + 4-amino-2-methyl-5-(diphosphooxymethyl)pyrimidine + 2 H(+) = thiamine phosphate + CO2 + diphosphate [RHEA:47844]
  2-(2-carboxy-4-methylthiazol-5-yl)ethyl phosphate + 4-amino-2-methyl-5-(diphosphooxymethyl)pyrimidine + 2 H(+) = thiamine phosphate + CO2 + diphosphate [RHEA:47848]
  4-methyl-5-(2-phosphooxyethyl)-thiazole + 4-amino-2-methyl-5-(diphosphooxymethyl)pyrimidine + H(+) = thiamine phosphate + diphosphate [RHEA:22328]

Not placed at a step:
Member: thiazole synthase (EC 2.8.1.10). Genes: thiG (Ga0080559_TMP3563, A0A1U7D898)
  [ThiS sulfur-carrier protein]-C-terminal-Gly-aminoethanethioate + 2-iminoacetate + 1-deoxy-D-xylulose 5-phosphate = [ThiS sulfur-carrier protein]-C-terminal Gly-Gly + 2-[(2R,5Z)-2-carboxy-4-methylthiazol-5(2H)-ylidene]ethyl phosphate + 2 H2O + H(+) [RHEA:26297]
Member: aminopyrimidine aminohydrolase (EC 3.5.99.2). Genes: Ga0080559_TMP3559 (A0A1U7D8G3)
  4-amino-5-aminomethyl-2-methylpyrimidine + H2O = 4-amino-5-hydroxymethyl-2-methylpyrimidine + NH4(+) [RHEA:31799]
  thiamine + H2O = 5-(2-hydroxyethyl)-4-methylthiazole + 4-amino-5-hydroxymethyl-2-methylpyrimidine + H(+) [RHEA:17509]
Other members. Genes: Ga0080559_TMP372 (A0A1U7DCT1)
